# Sulfur relay system - Acidilutibacter cellobiosedens
KEGG pathway spoa04122
Organism: Acidilutibacter cellobiosedens (Prokaryotes > Bacteria > other Bacillota > Acidilutibacter)
The steps and any description are KEGG's general ones. This genome's genes are matched to them by orthology.
Class: Genetic Information Processing > Folding, sorting and degradation

## Interactions and regulation (reference wiring, genes placed by orthology)
Key: -> activation, -| inhibition, => induced expression, =| repressed expression, --- binding, -+- dissociation, ..> indirect effect, -/- lost interaction, ... state change.
nifS/EQM13_12110 [iscS] -> EQM13_14100 [tusA]
nifS/EQM13_12110 [iscS] -> thiI

## Genes
EQM13_12110: cysteine desulfurase [K04487; EC 2.8.1.7]
nifS (EQM13_10890): cysteine desulfurase NifS [K04487; EC 2.8.1.7]
EQM13_14100: preprotein translocase subunit TatB [K04085; EC 2.8.1.-]
mnmA (EQM13_13540): tRNA 2-thiouridine(34) synthase MnmA [K00566; EC 2.8.1.13]
thiI (EQM13_12105): tRNA 4-thiouridine(8) synthase ThiI [K03151; EC 2.8.1.4]
